A KEGG organism pathway
Organism: Neogale vison (American mink) (Eukaryotes > Animals > Mammals > Carnivora)
Projected from a reference pathway through KEGG orthologs, so not all of it need apply to this organism.

## Interactions and regulation (reference wiring, genes placed by orthology)
  Key: -> activation, -| inhibition, => induced expression, =| repressed expression, --- binding, -+- dissociation, ..> indirect effect, -/- lost interaction, ... state change.
  HRAS -> BRAF/RAF1/ARAF
  BRAF/RAF1/ARAF -> MAP2K1/MAP2K2 (phosphorylation)
  MAP2K1/MAP2K2 -> MAPK3/MAPK1 (phosphorylation)
  MAPK3/MAPK1 -> RPS6KA5 (phosphorylation)
  FGFR3 ..> HRAS group (HRAS, KRAS, NRAS, 122899136 [NRAS])
  HRAS group -> BRAF/RAF1/ARAF
  RASSF1 -/- HRAS group
  DAPK2/DAPK3/DAPK1 -/- MAPK3/MAPK1
  MDM2 -| TP53
  CDKN1A -/- the complex of CDK4 + CCND1
  the complex of CDK4 + CCND1 phosphorylates RB1
  E2F1/E2F2/E2F3 -+- RB1
  EGF -> ERBB2; EGFR

## Genes
  MMP1 (122912251): interstitial collagenase [K01388; EC 3.4.24.7]
  122913961: interstitial collagenase-like [K01388; EC 3.4.24.7]
  MMP2 (122911443): 72 kDa type IV collagenase [K01398; EC 3.4.24.24]
  MMP9 (122916017): matrix metalloproteinase-9 [K01403; EC 3.4.24.35]
  CDK4 (122892356): cyclin-dependent kinase 4 isoform X1 [K02089; EC 2.7.11.22]
  HRAS (122913220): GTPase HRas isoform X1 [K02833]
  EGF (122889261): pro-epidermal growth factor isoform X1 [K04357]
  EGFR (122904647): epidermal growth factor receptor [K04361; EC 2.7.10.1]
  BRAF (122905138): serine/threonine-protein kinase B-raf isoform X1 [K04365; EC 2.7.11.1]
  RAF1 (122909192): RAF proto-oncogene serine/threonine-protein kinase isoform X1 [K04366; EC 2.7.11.1]
  MAP2K1 (122892965): dual specificity mitogen-activated protein kinase kinase 1 [K04368; EC 2.7.12.2]
  MAP2K2 (122909871): dual specificity mitogen-activated protein kinase kinase 2 [K04369; EC 2.7.12.2]
  MAPK3 (122895342): mitogen-activated protein kinase 3 [K04371; EC 2.7.11.24]
  MAPK1 (122903200): mitogen-activated protein kinase 1 [K04371; EC 2.7.11.24]
  MYC (122904298): myc proto-oncogene protein [K04377]
  RPS6KA5 (122892980): ribosomal protein S6 kinase alpha-5 isoform X1 [K04445; EC 2.7.11.1]
  TP53 (122906719): cellular tumor antigen p53 [K04451]
  CCND1 (122913270): G1/S-specific cyclin-D1 [K04503]
  ERBB2 (122906299): receptor tyrosine-protein kinase erbB-2 [K05083; EC 2.7.10.1]
  FGFR3 (122919116): fibroblast growth factor receptor 3 isoform X1 [K05094; EC 2.7.10.1]
  VEGFA (122901177): vascular endothelial growth factor A [K05448]
  CDH1 (122911306): cadherin-1 [K05689]
  122914642: cadherin-1-like [K05689]
  SRC (122916091): proto-oncogene tyrosine-protein kinase Src isoform X1 [K05704; EC 2.7.10.2]
  RB1 (122907082): retinoblastoma-associated protein [K06618]
  E2F3 (122913122): transcription factor E2F3 isoform X1 [K06620]
  CDKN1A (122907321): cyclin-dependent kinase inhibitor 1 [K06625]
  MDM2 (122892405): E3 ubiquitin-protein ligase Mdm2 isoform X1 [K06643; EC 2.3.2.27]
  KRAS (122892446): GTPase KRas isoform X1 [K07827]
  122899136: LOW QUALITY PROTEIN: GTPase NRas-like [K07828]
  NRAS (122900359): GTPase NRas [K07828]
  HBEGF (122890805): heparin-binding EGF-like growth factor [K08523]
  DAPK2 (122893084): death-associated protein kinase 2 isoform X1 [K08803; EC 2.7.11.1]
  DAPK3 (122909875): death-associated protein kinase 3 [K08803; EC 2.7.11.1]
  DAPK1 (122917639): death-associated protein kinase 1 isoform X1 [K08803; EC 2.7.11.1]
  ARAF (122897579): serine/threonine-protein kinase A-Raf isoform X1 [K08845; EC 2.7.11.1]
  E2F2 (122898612): transcription factor E2F2 [K09389]
  RASSF1 (122909394): Ras association domain-containing protein 1 [K09850]
  CXCL8 (122919291): interleukin-8 [K10030]
  THBS1 (122894202): thrombospondin-1 [K16857]
  E2F1 (122916153): transcription factor E2F1 [K17454]
  UPK3A (122891332): uroplakin-3a [K19520]

The pathway described above: Bladder cancer - Neogale vison (American mink)
KEGG pathway nvs05219
Class: Human Diseases > Cancer: specific types

The urothelium covers the luminal surface of almost the entire urinary tract, extending from the renal pelvis, through the ureter and bladder, to the proximal urethra. The majority of urothelial carcinoma are bladder carcinomas, and urothelial carcinomas of the renal pelvis and ureter account for only approximately 7% of the total. Urothelial tumours arise and evolve through divergent phenotypic pathways. Some tumours progress from urothelial hyperplasia to low-grade non-invasive superficial papillary tumours. More aggressive variants arise either from flat, high-grade carcinoma in situ (CIS) and progress to invasive tumours, or they arise de novo as invasive tumours. Low-grade papillary tumors frequently show a constitutive activation of the receptor tyrosine kinase-Ras pathway, exhibiting activating mutations in the HRAS and fibroblast growth factor receptor 3 (FGFR3) genes. In contrast, CIS and invasive tumors frequently show alterations in the TP53 and RB genes and pathways. Invasion and metastases are promoted by several factors that alter the tumour microenvironment, including the aberrant expression of E-cadherins (E-cad), matrix metalloproteinases (MMPs), angiogenic factors such as vascular endothelial growth factor (VEGF).
